# Protein modification > phosphorylation > protein serine/threonine phosphatase superfamily > PPP Fe-Zn-dependent phosphatase families > PP2A-class  phosphatase complexes > scaffold component A

Organism: Olea europaea
Source: MapMan bin assignment (PLAZA 5.0)

Genes assigned to this bin (3):
- Oeu010777.1
- Oeu020342.2
- Oeu041894.1

Identifier: 18.4.25.1.2.1
Parent bin: Protein modification > phosphorylation > protein serine/threonine phosphatase superfamily > PPP Fe-Zn-dependent phosphatase families > PP2A-class  phosphatase complexes
